AGORA2 Lactobacillus mucosae LM1: Glycine, serine, alanine, and threonine metabolism
Organism: Lactobacillus mucosae LM1
7 reactions and 14 genes.
Reactions are grouped by the subsystem they have in other AGORA2 strains.

1. choline dehydrogenase (CHOLD), EC 1.1.1.-, 1.1.1.1
   Choline + NAD+ -> betaine aldehyde + H+ + NADH  (cytoplasm)
   Genes: g.24465.CDS.1933 or g.24465.CDS.1876 or g.24465.CDS.163 or g.24465.CDS.1368 or g.24465.CDS.1807 or g.24465.CDS.666

2. glycine cleavage complex (GCCb), EC 2.1.2.10
   S-Aminomethyldihydrolipoylprotein + 5,6,7,8-Tetrahydrofolate -> Dihydrolipolprotein + 5,10-Methylenetetrahydrofolate + Ammonium  (cytoplasm)
   Genes: g.24465.CDS.567

3. glycerate dehydrogenase (GLYD), EC 1.1.1.29
   H+ + 3-hydroxypyruvate + NADH <-> D-glycerate + NAD+  (cytoplasm)
   Genes: g.24465.CDS.1119 or g.24465.CDS.1119 or g.24465.CDS.1119

4. Glycerate dehydrogenase (NADP) (GLYDy), EC 1.1.1.79, 1.1.1.81
   H+ + 3-hydroxypyruvate + NADPH <-> D-glycerate + NADP+  (cytoplasm)
   Genes: g.24465.CDS.1119 or g.24465.CDS.1119

5. 3-Phospho-D-glycerateNAD+ 2-oxidoreductase (PGCDr), EC 1.1.1.95
   3-Phospho-D-glycerate + NAD+ <-> 3-phosphonatooxypyruvate(3-) + H+ + NADH  (cytoplasm)
   Genes: 1130798.3.1053.peg or 1130798.3.1440.peg or 1130798.3.54.peg or 1130798.3.710.peg

6. Phosphoserine Transaminase (PSERT), EC 2.6.1.52
   3-phosphonatooxypyruvate(3-) + L-glutamate -> 2-Oxoglutarate + O-Phospho-L-serine  (cytoplasm)
   Genes: 1130798.3.53_2.peg

7. Threonine Aldolase (THRAr), EC 4.1.2.5
   L-threonine <-> Acetaldehyde + Glycine  (cytoplasm)
   Genes: 1130798.3.1857.peg